# RNA biosynthesis > organelle machinery > RNA polymerase activities > plastid-encoded RNA polymerase (PEP) complex > essential co-factor components > component PAP4/FSD3

Organism: Glycine max
Source: MapMan bin assignment (PLAZA 5.0)

Genes assigned to this bin (1):
- LOC100778673 (superoxide dismutase [Fe] 3, chloroplastic)

Identifier: 15.6.1.2.2.4
Parent bin: RNA biosynthesis > organelle machinery > RNA polymerase activities > plastid-encoded RNA polymerase (PEP) complex > essential co-factor components
